CTP biosynthesis via de novo pathway in Pontixanthobacter luteolus

Class: Pyrimidine metabolism. Proteins placed by automatic annotation (unreviewed entries).

Sub-pathway: UDP from UMP (UMPK route)
Step 1 of 1: UMP kinase (EC 2.7.4.22). Genes: pyrH (GRI43_05885, A0A6I4UY90)
  UMP + ATP = UDP + ADP [RHEA:24400]

Sub-pathway: CTP from UDP
Step 2 of 2: CTP synthase (glutamine hydrolyzing) (EC 6.3.4.2). Genes: pyrG (GRI43_04060, A0A6I4V012)
  UTP + L-glutamine + ATP + H2O = CTP + L-glutamate + ADP + phosphate + 2 H(+) [RHEA:26426]
  UTP + NH4(+) + ATP = CTP + ADP + phosphate + 2 H(+) [RHEA:16597]
  L-glutamine + H2O = L-glutamate + NH4(+) [RHEA:15889]
